Pathway: Cytoskeleton in muscle cells - Balaenoptera musculus (blue whale)
KEGG pathway bmus04820
Organism: Balaenoptera musculus (blue whale) (Eukaryotes > Animals > Mammals > Artiodactyla)
Projected from a reference pathway through KEGG orthologs, so not all of it need apply to this organism.
Class: Cellular Processes > Cell motility

Genes:
  AMPD1 (118893665): LOW QUALITY PROTEIN: AMP deaminase 1 [K01490; EC 3.5.4.6]
  AMPD3 (118899106): AMP deaminase 3 isoform X1 [K01490; EC 3.5.4.6]
  AMPD2 (118904382): AMP deaminase 2 isoform X1 [K01490; EC 3.5.4.6]
  ATP1A3 (118885866): sodium/potassium-transporting ATPase subunit alpha-3 isoform X1 [K01539; EC 7.2.2.13]
  118891264: sodium/potassium-transporting ATPase subunit alpha-4 [K01539; EC 7.2.2.13]
  ATP1A2 (118891267): sodium/potassium-transporting ATPase subunit alpha-2 isoform X1 [K01539; EC 7.2.2.13]
  ATP1A1 (118892615): sodium/potassium-transporting ATPase subunit alpha-1 [K01539; EC 7.2.2.13]
  ATP1B2 (118886639): sodium/potassium-transporting ATPase subunit beta-2 [K01540]
  ATP1B4 (118888893): protein ATP1B4 isoform X1 [K01540]
  ATP1B1 (118892873): sodium/potassium-transporting ATPase subunit beta-1 [K01540]
  ATP1B3 (118894625): sodium/potassium-transporting ATPase subunit beta-3 [K01540]
  118899485: sodium/potassium-transporting ATPase subunit beta-3-like [K01540]
  ENO3 (118886714): beta-enolase [K01689; EC 4.2.1.11]
  ENO1 (118895771): alpha-enolase isoform X1 [K01689; EC 4.2.1.11]
  ENO2 (118902711): gamma-enolase [K01689; EC 4.2.1.11]
  FMN2 (118883026): formin 2 [K02184]
  DAAM1 (118890188): disheveled-associated activator of morphogenesis 1 isoform X1 [K04512]
  DAAM2 (118903202): disheveled-associated activator of morphogenesis 2 isoform X1 [K04512]
  THBS3 (118883520): thrombospondin-3 isoform X1 [K04659]
  COMP (118892667): cartilage oligomeric matrix protein [K04659]
  THBS4 (118893419): thrombospondin-4 [K04659]
  THBS2 (118905131): thrombospondin-2 isoform X1 [K04659]
  DCN (118902436): decorin [K04660]
  LAMA2 (118905087): laminin, alpha 1/2 [K05637]
  LAMA1 (118906709): laminin, alpha 1/2 [K05637]
  ACTB (118881303): actin, cytoplasmic 1 [K05692]
  ACTG1 (118886268): actin, cytoplasmic 2 [K05692]
  VCL (118882694): vinculin isoform X1 [K05700]
  FN1 (118897777): fibronectin isoform X1 [K05717]
  ITGB1 (118889619): integrin beta-1 isoform X1 [K05719]
  MYL1 (118898216): myosin light chain 1 [K05738]
  DIAPH1 (118892097): diaphanous 1 [K05740]
  DIAPH2 (118888627): diaphanous 2 [K05741]
  DIAPH3 (118884305): diaphanous 3 [K05745]
  TNNC1 (118904482): troponin C, slow skeletal and cardiac muscles [K05865]
  SPTAN1 (118896776): spectrin alpha, non-erythrocytic (fodrin) [K06114]
  SPTBN4 (118885043): spectrin beta, non-erythrocytic 1/4/5 [K06115]
  SPTBN5 (118889854): spectrin beta, non-erythrocytic 1/4/5 [K06115]
  SPTBN1 (118905819): spectrin beta, non-erythrocytic 1/4/5 [K06115]
  COL1A1 (118886267): collagen type I alpha [K06236]
  COL1A2 (118900479): collagen type I alpha [K06236]
  COL4A2 (118883976): collagen alpha-2(IV) chain [K06237]
  COL4A1 (118883978): LOW QUALITY PROTEIN: collagen alpha-1(IV) chain [K06237]
  COL4A5 (118889166): collagen alpha-5(IV) chain isoform X1 [K06237]
  COL4A6 (118889248): collagen alpha-6(IV) chain isoform X1 [K06237]
  COL4A4 (118898028): collagen alpha-4(IV) chain [K06237]
  COL4A3 (118898029): collagen alpha-3(IV) chain isoform X1 [K06237]
  COL6A6 (118893885): collagen alpha-6(VI) chain [K06238]
  COL6A1 (118894224): collagen alpha-1(VI) chain [K06238]
  COL6A2 (118894226): LOW QUALITY PROTEIN: collagen alpha-2(VI) chain [K06238]
  COL6A5 (118894416): collagen alpha-5(VI) chain [K06238]
  118894494: LOW QUALITY PROTEIN: collagen alpha-4(VI) chain-like [K06238]
  COL6A3 (118898288): collagen alpha-3(VI) chain isoform X1 [K06238]
  AGRN (118904417): agrin [K06254]
  HSPG2 (118890557): basement membrane-specific heparan sulfate proteoglycan core protein isoform X1 [K06255]
  SDC1 (118905859): syndecan 1 [K06257]
  DAG1 (118903313): dystroglycan 1 [K06265]
  TLN2 (118890403): talin-2 isoform X1 [K06271]
  TLN1 (118896759): talin-1 isoform X1 [K06271]
  ZYX (118900590): zyxin [K06273]
  ITGA2B (118886074): integrin alpha-IIb [K06476]
  ITGA1 (118891844): integrin alpha-1 [K06480]
  ITGA2 (118892661): integrin alpha-2 [K06481]
  ITGA3 (118886779): integrin alpha-3 isoform X1 [K06482]
  ITGA4 (118898516): integrin alpha-4 isoform X1 [K06483]
  ITGA5 (118902074): LOW QUALITY PROTEIN: integrin alpha-5 [K06484]
  ITGA6 (118898278): integrin alpha-6 isoform X1 [K06485]
  ITGAV (118898185): integrin alpha-V isoform X1 [K06487]
  ITGB3 (118886865): integrin beta-3 [K06493]
  ITGB4 (118886519): LOW QUALITY PROTEIN: integrin beta-4 [K06525]
  ITGA7 (118902155): integrin alpha-7 isoform X1 [K06583]
  ITGA8 (118890986): integrin alpha 8 [K06584]
  ITGA9 (118903343): integrin alpha 9 [K06585]
  ITGA10 (118896853): integrin alpha 10 [K06586]
  ITGA11 (118889960): integrin alpha 11 [K06587]
  ITGB5 (118894989): integrin beta 5 [K06588]
  ITGB6 (118897919): integrin beta-6 isoform X1 [K06589]
  ITGB7 (118901528): integrin beta-7 [K06590]
  ITGB8 (118900782): integrin beta-8 isoform X1 [K06591]
  VCAN (118892048): versican core protein [K06793]
  FBN1 (118889796): fibrillin 1 [K06825]
  NID1 (118882925): nidogen-1 isoform X1 [K06826]
  NID2 (118890194): nidogen-2 [K06826]
  DSG2 (118880189): desmoglein 2 [K07597]
  DSC2 (118879817): desmocollin-2 isoform X1 [K07601]
  VIM (118890222): vimentin [K07606]
  DES (118898069): desmin [K07610]
  LMNB2 (118892958): lamin B [K07611]
  LMNB1 (118893288): lamin B [K07611]
  BGN (118888645): biglycan [K08118]
  COL9A3 (118882028): collagen type IX alpha [K08131]
  COL9A2 (118900246): collagen type IX alpha [K08131]
  COL9A1 (118904848): collagen type IX alpha [K08131]
  ANK2 (118895256): ankyrin-2 [K09255]
  ANK3 (118882387): ankyrin-3 [K09259]
  118896657: tropomyosin alpha-3 chain-like [K09290]
  TPM3 (118898138): tropomyosin alpha-3 chain isoform X1 [K09290]
  CSRP1 (118898910): cysteine and glycine-rich protein [K09377]
  CSRP3 (118899858): cysteine and glycine-rich protein [K09377]
  CSRP2 (118902533): cysteine and glycine-rich protein [K09377]
  JUP (118886288): junction plakoglobin isoform X1 [K10056]
  MYL2 (118880239): myosin regulatory light chain 2 [K10351]
  MYH11 (118880733): myosin-11 isoform X1 [K10352]
  MYH14 (118885065): myosin-14 isoform X1 [K10352]
  MYH10 (118886439): myosin-10 isoform X1 [K10352]
  MYH9 (118901864): myosin-9 [K10352]
  ACTA1 (118882882): actin, alpha skeletal muscle [K10354]
  CAPZA1 (118887526): F-actin-capping protein subunit alpha-1 [K10364]
  CAPZA2 (118900936): F-actin-capping protein subunit alpha-2 [K10364]
  CAPZA3 (118902713): F-actin-capping protein subunit alpha-3 [K10364]
  118903040: F-actin-capping protein subunit alpha-1-like [K10364]
  CAPZB (118897448): F-actin-capping protein subunit beta isoform X1 [K10365]
  118889001: dystrophin [K10366]
  TMOD3 (118886269): tropomodulin [K10370]
  TMOD2 (118886270): tropomodulin [K10370]
  TMOD4 (118894265): tropomodulin [K10370]
  TMOD1 (118896518): tropomodulin [K10370]
  TNNI1 (118881775): troponin I, slow skeletal muscle [K10371]
  TNNT1 (118885687): troponin T, slow skeletal muscle [K10372]
  TPM1 (118890595): tropomyosin alpha-1 chain isoform X1 [K10373]
  TPM2 (118897158): tropomyosin 2 [K10374]
  TPM4 (118891847): tropomyosin 4 [K10375]
  DSP (118904192): desmoplakin isoform X1 [K10381]
  PLEC (118883296): plectin [K10388]
  TRIM54 (118906059): tripartite motif-containing protein 54 isoform X1 [K10653]
  TRIM55 (118883659): tripartite motif-containing protein 55 isoform X1 [K10654]
  TRIM63 (118904107): E3 ubiquitin-protein ligase TRIM63 [K10655; EC 2.3.2.27]
  TNNC2 (118882023): troponin C, skeletal muscle [K12042]
  TNNI2 (118900112): troponin I, fast skeletal muscle [K12043]
  TNNI3 (118885634): troponin I, cardiac muscle [K12044]
  TNNT2 (118905718): troponin T, cardiac muscle [K12045]
  TNNT3 (118898957): troponin T, fast skeletal muscle [K12046]
  ACTC1 (118890766): actin, alpha cardiac muscle 1 [K12314]
  ACTG2 (118906225): actin, gamma-enteric smooth muscle [K12315]
  MYBPC1 (118902320): myosin-binding protein C, slow-type [K12557]
  MYBPC2 (118885067): myosin-binding protein C, fast-type [K12558]
  SGCD (118892394): delta-sarcoglycan [K12563]
  SGCG (118884102): gamma-sarcoglycan [K12564]
  SGCA (118887182): alpha-sarcoglycan [K12565]
  SGCB (118895560): beta-sarcoglycan [K12566]
  TTN (118897883): titin isoform X1 [K12567; EC 2.7.11.1]
  MYBPC3 (118899820): myosin-binding protein C, cardiac-type [K12568]
  EMD (118888500): emerin [K12569]
  LMNA (118894891): lamin A/C [K12641]
  PKP2 (118901780): plakophilin 2 [K12642]
  MYL3 (118903926): myosin light chain 3 [K12749]
  MYL4 (118886619): myosin light chain 4 [K12750]
  MYL5 (118895728): myosin regulatory light chain 5 [K12753]
  MYL7 (118900443): myosin regulatory light chain 7 [K12754]
  MYL9 (118881813): myosin regulatory light polypeptide 9 [K12755]
  MYL11 (118880547): myosin regulatory light chain 2, skeletal muscle isoform [K12758]
  FHL1 (118888606): four and a half LIM domains protein 1 isoform X1 [K14365]
  FHL2 (118905954): LOW QUALITY PROTEIN: four and a half LIM domains protein 2 [K14380]
  SDC3 (118906831): syndecan 3 [K16337]
  SDC4 (118881211): syndecan 4 [K16338]
  THBS1 (118889690): thrombospondin 1 [K16857]
  FBLN1 (118902540): fibulin-1 [K17307]
  FBLN2 (118903721): fibulin-2 isoform X1 [K17307]
  118892570: obscurin-like [K17531; EC 2.7.11.1]
  118890932: myosin heavy chain 6/7 [K17751]
  MYH6 (118890941): myosin heavy chain 6/7 [K17751]
  NEB (118898483): LOW QUALITY PROTEIN: nebulin [K18267]
  SYNE1 (118904931): nesprin-1 [K19326]
  SYNE2 (118888510): nesprin-2 [K19346]
  SUN1 (118880861): SUN domain-containing protein 1/2 [K19347]
  SUN2 (118901485): SUN domain-containing protein 1/2 [K19347]
  LBR (118904119): delta(14)-sterol reductase LBR isoform X1 [K19532; EC 1.3.1.70]
  COL3A1 (118897848): collagen type III alpha [K19720]
  COL11A1 (118880205): collagen type V/XI/XXIV/XXVII, alpha [K19721]
  COL24A1 (118881549): collagen type V/XI/XXIV/XXVII, alpha [K19721]
  COL5A3 (118893154): collagen type V/XI/XXIV/XXVII, alpha [K19721]
  COL5A1 (118896514): collagen type V/XI/XXIV/XXVII, alpha [K19721]
  COL27A1 (118896718): collagen type V/XI/XXIV/XXVII, alpha [K19721]
  COL5A2 (118898042): collagen type V/XI/XXIV/XXVII, alpha [K19721]
  COL11A2 (118904436): collagen type V/XI/XXIV/XXVII, alpha [K19721]
  LDB3 (118882316): LIM domain-binding protein 3 isoform X1 [K19867]
  PDLIM7 (118891885): PDZ and LIM domain protein 7 isoform X1 [K19867]
  PDLIM5 (118895612): PDZ and LIM domain protein 5 isoform X1 [K19867]
  MYOT (118893601): myotilin [K19875]
  TCAP (118886846): telethonin [K19879]
  ACTN2 (118882487): alpha-actinin-2 [K21073]
  ACTN3 (118899363): alpha-actinin-3 [K21073]
  ANKRD1 (118882518): ankyrin repeat domain-containing protein 1 [K21433]
  ANKRD23 (118906299): ankyrin repeat domain-containing protein 23 [K21438]
  SYNE3 (118890325): nesprin-3 [K21761]
  MYPN (118882571): myopalladin [K22028]
  LMOD1 (118882810): leiomodin [K22030]
  LMOD2 (118901055): leiomodin [K22030]
  LMOD3 (118903381): leiomodin [K22030]
  SSPN (118902620): sarcospan [K22194]
  FBN3 (118892638): fibrillin 2/3 [K23342]
  FBN2 (118893423): fibrillin 2/3 [K23342]
  PDLIM1 (118882446): PDZ and LIM domain protein 1 [K23353]
  PDLIM3 (118887862): PDZ and LIM domain protein 3 isoform X1 [K23353]
  PDLIM4 (118891975): PDZ and LIM domain protein 4 isoform X1 [K23353]
  PDLIM2 (118897266): LOW QUALITY PROTEIN: PDZ and LIM domain protein 2 [K23353]
  SPTBN2 (118899163): spectrin beta, non-erythrocytic 2 [K23932]
  FMNL1 (118886076): formic-like protein [K23957]
  FMNL2 (118898270): formic-like protein [K23957]
  FMNL3 (118902541): formic-like protein [K23957]
  INF2 (118890247): inverted formin-2 [K23958]
  SNTA1 (118881686): alpha-syntrophin [K24063]
  SNTB1 (118883556): beta-syntrophin [K24064]
  SNTB2 (118884531): beta-syntrophin [K24064]
  SYNPO2 (118895240): synaptopodin-2 isoform X1 [K24066]
  MYH15 (118894966): LOW QUALITY PROTEIN: myosin-15 [K24220]
  FHL3 (118882897): four and a half LIM domains protein 3 [K24414]
  NRAP (118882943): LOW QUALITY PROTEIN: nebulin-related-anchoring protein [K24421]
  MYBPHL (118884553): LOW QUALITY PROTEIN: myosin-binding protein H-like [K24494]
  MYBPH (118892262): myosin-binding protein H isoform X1 [K24494]
  MYOM2 (118887833): myomesin-2 [K24495]
  MYOM3 (118893799): myomesin-3 isoform X1 [K24495]
  MYOM1 (118906971): myomesin-1 isoform X1 [K24495]
  NEBL (118890261): nebulette [K25865]
  DTNA (118906827): dystrobrevin alpha [K26998]
  SGCE (118901292): epsilon-sarcoglycan [K27061]
  SGCZ (118887744): zeta-sarcoglycan [K27062]
  XIRP2 (118897933): xin actin-binding repeat-containing protein [K27381]
  XIRP1 (118903776): xin actin-binding repeat-containing protein [K27381]
  CKM (118885561): creatine kinase M-type [K27382; EC 2.7.3.2]
  FLNC (118900775): filamin-C [K27393]
  TMEM43 (118903424): transmembrane protein 43 [K27488]
